TRNA-queuosine biosynthesis in Shouchella lonarensis

Class: tRNA modification. Proteins placed by automatic annotation (unreviewed entries).

Member: preQ1 synthase (EC 1.7.1.13). Genes: queF (SAMN05421737_1036, A0A1G6H6Z7)
  7-aminomethyl-7-carbaguanine + 2 NADP(+) = 7-cyano-7-carbaguanine + 2 NADPH + 3 H(+) [RHEA:13409]
Member: tRNA-guanosine(34) preQ1 transglycosylase (EC 2.4.2.29). Genes: tgt (SAMN05421737_10660, A0A1G6JQA0)
  7-aminomethyl-7-carbaguanine + guanosine(34) in tRNA = 7-aminomethyl-7-carbaguanosine(34) in tRNA + guanine [RHEA:24104]
Member: S-adenosylmethionine:tRNA ribosyltransferase-isomerase (EC 2.4.99.17). Genes: queA (SAMN05421737_10661, A0A1G6JQM6)
  7-aminomethyl-7-carbaguanosine(34) in tRNA + S-adenosyl-L-methionine = epoxyqueuosine(34) in tRNA + adenine + L-methionine + 2 H(+) [RHEA:32155]
